UDP-N-acetyl-alpha-D-glucosamine biosynthesis in Aquella oligotrophica

Class: Nucleotide-sugar biosynthesis. Proteins placed by automatic annotation (unreviewed entries).

Sub-pathway: UDP-N-acetyl-alpha-D-glucosamine from N-acetyl-alpha-D-glucosamine 1-phosphate
Step 1 of 1: UDP-N-acetylglucosamine diphosphorylase (EC 2.7.7.23); glucosamine-1-phosphate N-acetyltransferase (EC 2.3.1.157). Genes: glmU (CUN60_02610, A0A2I7N9M4)
  N-acetyl-alpha-D-glucosamine 1-phosphate + UTP + H(+) = UDP-N-acetyl-alpha-D-glucosamine + diphosphate [RHEA:13509]
  alpha-D-glucosamine 1-phosphate + acetyl-CoA = N-acetyl-alpha-D-glucosamine 1-phosphate + CoA + H(+) [RHEA:13725]
